Organism: Trichophyton benhamiae CBS 112371. Proteins placed by automatic annotation (unreviewed entries).

Sub-pathway: succinate from succinyl-CoA (ligase route)
Step 1 of 1: succinate--CoA ligase (ADP-forming) (EC 6.2.1.5). Genes: ARB_06073 (D4APA6)
  succinate + ATP + CoA = succinyl-CoA + ADP + phosphate [RHEA:17661]

Sub-pathway: fumarate from succinate (eukaryal route)
Step 1 of 1: succinate dehydrogenase (EC 1.3.5.1). Genes: ARB_06591 (D4AQT1), ARB_02933 (D4B398)
  a quinone + succinate = fumarate + a quinol [RHEA:40523]

Pathway: tricarboxylic acid cycle (carbohydrate metabolism) in Trichophyton benhamiae CBS 112371.
